A KEGG organism pathway
Organism: Sphingobium fuliginis KK22 (Prokaryotes > Bacteria > Alphaproteobacteria > Sphingobium)
Genes are placed on KEGG's reference pathway by orthology. The organism may not use every step.

## Reaction sequence 1 (genes listed for only part of it)
Step 1: Geranylgeranyl diphosphate => Prephytoene diphosphate. 2 Geranylgeranyl diphosphate <=> Diphosphate + Prephytoene diphosphate (R02065, EC 2.5.1.32). Catalysed by 15-cis-phytoene synthase: H5V43_12645.
Step 2: Prephytoene diphosphate => 15-cis-Phytoene. Prephytoene diphosphate <=> Diphosphate + 15-cis-Phytoene (R04218, EC 2.5.1.32). Catalysed by 15-cis-phytoene synthase: H5V43_12645.
Step 3: 15-cis-Phytoene => 15,9'-dicis-Phytofluene. Reaction R09653. No gene is listed for this step.
Step 4: 15,9'-dicis-Phytofluene => 9,15,9'-tricis-zeta-Carotene. Reaction R09654. No gene is listed for this step.
Step 5: 9,15,9'-tricis-zeta-Carotene => 9,9'-dicis-zeta-Carotene. Reaction R09655. No gene is listed for this step.
Step 6: 9,9'-dicis-zeta-Carotene => 7,9,9'-tricis-Neurosporene. Reaction R09656. No gene is listed for this step.
Step 7: 7,9,9'-tricis-Neurosporene => 7,9,7',9'-tetracis-Lycopene. Reaction R09658. No gene is listed for this step.
Step 8: 7,9,7',9'-tetracis-Lycopene => Lycopene. Reaction R07512. No gene is listed for this step.
Step 9: From the product of step 2: 15-cis-Phytoene => all-trans-Phytofluene. 15-cis-Phytoene + Acceptor <=> all-trans-Phytofluene + Reduced acceptor (R09692, EC 1.3.99.28, 1.3.99.29, 1.3.99.31). Catalysed by phytoene desaturase: H5V43_12655.
Step 10: all-trans-Phytofluene => all-trans-zeta-Carotene. all-trans-Phytofluene + Acceptor <=> all-trans-zeta-Carotene + Reduced acceptor (R04787, EC 1.3.99.28, 1.3.99.29, 1.3.99.31). Catalysed by phytoene desaturase: H5V43_12655.
Step 11: all-trans-zeta-Carotene => all-trans-Neurosporene. all-trans-zeta-Carotene + Reduced acceptor + Oxygen <=> all-trans-Neurosporene + 2 H2O + Acceptor (R04798, EC 1.3.99.26, 1.3.99.28, 1.3.99.31). Catalysed by phytoene desaturase: H5V43_12655.
Step 12: all-trans-Neurosporene => Lycopene. all-trans-Neurosporene + Reduced acceptor + Oxygen <=> Lycopene + Acceptor + 2 H2O (R04800, EC 1.3.99.26, 1.3.99.31). Catalysed by phytoene desaturase: H5V43_12655.

## Reaction sequence 2
Step 1: Lycopene <=> gamma-Carotene (R05341, EC 5.5.1.19). Catalysed by lycopene beta-cyclase: crtY (H5V43_12660).
Step 2: gamma-Carotene <=> beta-Carotene (R03824, EC 5.5.1.19). Catalysed by lycopene beta-cyclase: crtY.
Step 3: beta-Carotene => beta-Cryptoxanthin. beta-Carotene + 2 Reduced ferredoxin + H+ + Oxygen <=> beta-Cryptoxanthin + 2 Oxidized ferredoxin + H2O (R07558, EC 1.14.15.24). Catalysed by beta-carotene 3-hydroxylase: H5V43_15660.
Step 4: beta-Cryptoxanthin => Zeaxanthin. beta-Cryptoxanthin + 2 Reduced ferredoxin + H+ + Oxygen <=> Zeaxanthin + 2 Oxidized ferredoxin + H2O (R07559, EC 1.14.15.24). Catalysed by beta-carotene 3-hydroxylase: H5V43_15660.

## Reaction sequence 3 (genes listed for only part of it)
Step 1: Lycopene => delta-Carotene. Reaction R06963. No gene is listed for this step.
Step 2: delta-Carotene <=> alpha-Carotene (R06962, EC 5.5.1.19). Catalysed by lycopene beta-cyclase: crtY.
Step 3: alpha-Carotene => Zeinoxanthin. alpha-Carotene + 2 Reduced ferredoxin + H+ + Oxygen <=> Zeinoxanthin + 2 Oxidized ferredoxin + H2O (R07530, EC 1.14.15.24). Catalysed by beta-carotene 3-hydroxylase: H5V43_15660.
Step 4: Zeinoxanthin => Lutein. Reaction R07531. No gene is listed for this step.

## Further reactions
- Canthaxanthin => Phoenicoxanthin. Canthaxanthin + 2 Reduced ferredoxin + H+ + Oxygen <=> Phoenicoxanthin + 2 Oxidized ferredoxin + H2O (R07568, EC 1.14.15.24). Catalysed by beta-carotene 3-hydroxylase: H5V43_15660.
- Phoenicoxanthin => Astaxanthin. Phoenicoxanthin + 2 Reduced ferredoxin + H+ + Oxygen <=> Astaxanthin + 2 Oxidized ferredoxin + H2O (R07572, EC 1.14.15.24). Catalysed by beta-carotene 3-hydroxylase: H5V43_15660.
- Prephytoene diphosphate => 15-cis-Phytoene. Prephytoene diphosphate <=> all-trans-Phytoene + Diphosphate (R07270, EC 2.5.1.32). Catalysed by 15-cis-phytoene synthase: H5V43_12645.
- all-trans-Neurosporene <=> beta-Zeacarotene (R04801, EC 5.5.1.19). Catalysed by lycopene beta-cyclase: crtY.
- beta-Zeacarotene <=> 7,8-Dihydro-beta-carotene (R07856, EC 5.5.1.19). Catalysed by lycopene beta-cyclase: crtY.
- alpha-Cryptoxanthin => Lutein. alpha-Cryptoxanthin + 2 Reduced ferredoxin + H+ + Oxygen <=> Lutein + 2 Oxidized ferredoxin + H2O (R07851, EC 1.14.15.24). Catalysed by beta-carotene 3-hydroxylase: H5V43_15660.
- Echinenone => 3'-Hydroxyechinenone. Echinenone + 2 Reduced ferredoxin + H+ + Oxygen <=> 3'-Hydroxyechinenone + 2 Oxidized ferredoxin + H2O (R07561, EC 1.14.15.24). Catalysed by beta-carotene 3-hydroxylase: H5V43_15660.
- 3'-Hydroxyechinenone => Adonixanthin. 3'-Hydroxyechinenone + 2 Reduced ferredoxin + H+ + Oxygen <=> Adonixanthin + 2 Oxidized ferredoxin + H2O (R07569, EC 1.14.15.24). Catalysed by beta-carotene 3-hydroxylase: H5V43_15660.
- Echinenone => 3-Hydroxyechinenone. Echinenone + 2 Reduced ferredoxin + H+ + Oxygen <=> 3-Hydroxyechinenone + 2 Oxidized ferredoxin + H2O (R07562, EC 1.14.15.24). Catalysed by beta-carotene 3-hydroxylase: H5V43_15660.
- 3-Hydroxyechinenone => Adonixanthin. 3-Hydroxyechinenone + 2 Reduced ferredoxin + H+ + Oxygen <=> Adonixanthin + 2 Oxidized ferredoxin + H2O (R07570, EC 1.14.15.24). Catalysed by beta-carotene 3-hydroxylase: H5V43_15660.

Name of this pathway: Carotenoid biosynthesis - Sphingobium fuliginis KK22
KEGG pathway sbar00906
Class: Metabolism > Metabolism of terpenoids and polyketides

## Modules complete in this genome
- Lycopene biosynthesis, geranylgeranyl-PP => lycopene (M00097)
- Zeaxanthin biosynthesis, lycopene => beta-carotene => zeaxanthin (M01045)
